Organism: Acer truncatum
Source: MapMan bin assignment (PLAZA 5.0)

Genes assigned to this bin (9):
Atru.chr3.4102 Atru.chr3.4099 Atru.chr7.994 Atru.chr6.498 Atru.chr4.3118 Atru.chr3.2369 Atru.chr11.2332 Atru.chr1.12 Atru.chr2.1380

MapMan bin: RNA processing > RNA modification > mRNA methylation > N6-methyladenosine methylation reading > methylation reader (ECT)
Identifier: 16.5.8.2.1
Parent bin: RNA processing > RNA modification > mRNA methylation > N6-methyladenosine methylation reading
